MapMan bin: Cytoskeleton organisation > actin and tubulin folding > CCT chaperonin folding complex > subunit zeta (CCT6)
Species: Citrus clementina
Database: MapMan bin assignment (PLAZA 5.0)
Identifier: 20.3.1.6
Parent bin: Cytoskeleton organisation > actin and tubulin folding > CCT chaperonin folding complex

Genes assigned to this bin (1):
- LOC18038702 (T-complex protein 1 subunit zeta 1)
